# Terpenoid backbone biosynthesis - Levilactobacillus koreensis
KEGG pathway lko00900
Organism: Levilactobacillus koreensis (Prokaryotes > Bacteria > Bacilli > Levilactobacillus)
Genes are placed on KEGG's reference pathway by orthology. The organism may not use every step.
Class: Metabolism > Metabolism of terpenoids and polyketides

[C10-C20 isoprenoid biosynthesis, bacteria (module M00364, complete in this genome)]
1. Dimethylallyl diphosphate + Isopentenyl diphosphate => Geranyl diphosphate. Dimethylallyl diphosphate + Isopentenyl diphosphate <=> Diphosphate + Geranyl diphosphate (R01658, EC 2.5.1.1). Catalysed by geranylgeranyl diphosphate synthase, type II: ABN16_13395.
2. Geranyl diphosphate + Isopentenyl diphosphate => trans,trans-Farnesyl diphosphate. Geranyl diphosphate + Isopentenyl diphosphate <=> Diphosphate + trans,trans-Farnesyl diphosphate (R02003, EC 2.5.1.10). Catalysed by geranylgeranyl diphosphate synthase, type II: ABN16_13395.
3. trans,trans-Farnesyl diphosphate + Isopentenyl diphosphate => Geranylgeranyl diphosphate. trans,trans-Farnesyl diphosphate + Isopentenyl diphosphate <=> Diphosphate + Geranylgeranyl diphosphate (R02061, EC 2.5.1.29). Catalysed by geranylgeranyl diphosphate synthase, type II: ABN16_13395.

[C5 isoprenoid biosynthesis, mevalonate pathway (module M00095, partly present)]
1. Acetyl-CoA <=> Acetoacetyl-CoA. 2 Acetyl-CoA <=> CoA + Acetoacetyl-CoA (R00238, EC 2.3.1.9). Catalysed by acetyl-CoA C-acetyltransferase: ABN16_05920.
2. Acetoacetyl-CoA + Acetyl-CoA => (S)-3-Hydroxy-3-methylglutaryl-CoA. (S)-3-Hydroxy-3-methylglutaryl-CoA + CoA <=> Acetyl-CoA + H2O + Acetoacetyl-CoA (R01978, EC 2.3.3.10). Catalysed by hydroxymethylglutaryl-CoA synthase: ABN16_11800.
3. (S)-3-Hydroxy-3-methylglutaryl-CoA => (R)-Mevalonate. Reaction R02082. No gene is listed for this step.
4. (R)-Mevalonate => (R)-5-Phosphomevalonate. ATP + (R)-Mevalonate <=> ADP + (R)-5-Phosphomevalonate (R02245, EC 2.7.1.36). Catalysed by mevalonate kinase: ABN16_13000.
5. (R)-5-Phosphomevalonate => (R)-5-Diphosphomevalonate. ATP + (R)-5-Phosphomevalonate <=> ADP + (R)-5-Diphosphomevalonate (R03245, EC 2.7.4.2). Catalysed by phosphomevalonate kinase: ABN16_13010.
6. (R)-5-Diphosphomevalonate => Isopentenyl diphosphate. ATP + (R)-5-Diphosphomevalonate <=> ADP + Orthophosphate + Isopentenyl diphosphate + CO2 (R01121, EC 4.1.1.33). Catalysed by diphosphomevalonate decarboxylase: ABN16_13005.
7. Isopentenyl diphosphate <=> Dimethylallyl diphosphate (R01123, EC 5.3.3.2). Catalysed by isopentenyl-diphosphate Delta-isomerase: ABN16_13015.

[Further reactions]
  (S)-3-Hydroxy-3-methylglutaryl-CoA <=> (R)-Mevalonate. (R)-Mevalonate + CoA + 2 NAD+ <=> (S)-3-Hydroxy-3-methylglutaryl-CoA + 2 NADH + 2 H+ (R02081, EC 1.1.1.88). Catalysed by hydroxymethylglutaryl-CoA reductase: ABN16_02580.
  4-(Cytidine 5'-diphospho)-2-C-methyl-D-erythritol => 2-Phospho-4-(cytidine 5'-diphospho)-2-C-methyl-D-erythritol. 4-(Cytidine 5'-diphospho)-2-C-methyl-D-erythritol + ATP <=> 2-Phospho-4-(cytidine 5'-diphospho)-2-C-methyl-D-erythritol + ADP (R05634, EC 2.7.1.148). Catalysed by 4-diphosphocytidyl-2-C-methyl-D-erythritol kinase: ipk (ABN16_02520).
  trans,trans-Farnesyl diphosphate => di-trans,poly-cis-Undecaprenyl diphosphate. trans,trans-Farnesyl diphosphate + 8 Isopentenyl diphosphate <=> di-trans,poly-cis-Undecaprenyl diphosphate + 8 Diphosphate (R06447, EC 2.5.1.31). Catalysed by undecaprenyl diphosphate synthase: ABN16_11905.

[Modules complete in this genome]
  C10-C20 isoprenoid biosynthesis, bacteria (M00364)
